EMBL GEMs Desulforhopalus singaporensis DSM 12130: Histidine metabolism
Organism: Desulforhopalus singaporensis DSM 12130
13 reactions and 16 genes.
The model file names no subsystems; reactions are grouped by the subsystem or pathway that their identifiers have in BiGG, VMH, KEGG or MetaCyc, so a group may be only a fragment of its pathway.

1. Histidinol-phosphatase, EC 3.1.3.15
   H2O + L-Histidinol phosphate => L-Histidinol + Phosphate  (cytosol)
   Genes: WP_092219867.1 or WP_092222284.1 or WP_092225489.1

2. Histidinol dehydrogenase, EC 1.1.1.23
   H2O + L-Histidinol + 2 NAD+ => 3 H+ + L-Histidine + 2 NADH  (cytosol)
   Genes: WP_092218733.1

3. Histidase r, EC 4.3.1.3
   L-Histidine => Ammonium + Urocanate  (cytosol)
   Genes: WP_092223078.1

4. Urocanase, EC 4.2.1.49
   H2O + Urocanate => 4-Imidazolone-5-propanoate  (cytosol)
   Genes: WP_092223076.1 or WP_092225165.1

5. Imidazolonepropionase, EC 3.5.2.7
   H2O + 4-Imidazolone-5-propanoate => H+ + N-Formimidoyl-L-glutamate  (cytosol)
   Genes: WP_092223107.1 or WP_092223295.1

6. N-Formyl-L-glutamate amidohydrolase, EC 3.5.1.68
   H2O + N-Formyl-L-glutamate => Formate + L-Glutamate + 2 H+  (cytosol)

7. Phosphoribosylpyrophosphate synthetase, EC 2.7.6.1
   ATP + Alpha-D-Ribose 5-phosphate <=> AMP + H+ + 5-Phospho-alpha-D-ribose 1-diphosphate  (cytosol)
   Genes: WP_092218740.1 or WP_092220716.1

8. ATP phosphoribosyltransferase, EC 2.4.2.17
   ATP + 5-Phospho-alpha-D-ribose 1-diphosphate => Diphosphate + 1-(5-Phosphoribosyl)-ATP  (cytosol)
   Genes: WP_092222002.1

9. Phosphoribosyl-ATP pyrophosphatase, EC 3.6.1.31
   H2O + 1-(5-Phosphoribosyl)-ATP => H+ + Diphosphate + 1-(5-Phosphoribosyl)-AMP  (cytosol)
   Genes: WP_092222047.1

10. Phosphoribosyl-AMP cyclohydrolase, EC 3.5.4.19
   H2O + 1-(5-Phosphoribosyl)-AMP => 1-(5-Phosphoribosyl)-5-[(5-phosphoribosylamino)methylideneamino]imidazole-4-carboxamide  (cytosol)
   Genes: WP_092222047.1

11. 1-(5-phosphoribosyl)-5-[(5-phosphoribosylamino)methylideneamino)imidazole-4-carboxamide isomerase, EC 5.3.1.16
   1-(5-Phosphoribosyl)-5-[(5-phosphoribosylamino)methylideneamino]imidazole-4-carboxamide <=> 5-[(5-phospho-1-deoxyribulos-1-ylamino)methylideneamino]-1-(5-phosphoribosyl)imidazole-4-carboxamide  (cytosol)
   Genes: WP_092224245.1

12. Imidazole-glycerol-3-phosphate synthase, EC 4.1.3.-
   L-Glutamine + 5-[(5-phospho-1-deoxyribulos-1-ylamino)methylideneamino]-1-(5-phosphoribosyl)imidazole-4-carboxamide => 5-Amino-1-(5-Phospho-D-ribosyl)imidazole-4-carboxamide + D-erythro-1-(Imidazol-4-yl)glycerol 3-phosphate + L-Glutamate + H+  (cytosol)
   Genes: WP_092222377.1

13. Imidazoleglycerol-phosphate dehydratase, EC 4.2.1.19
   D-erythro-1-(Imidazol-4-yl)glycerol 3-phosphate => H2O + 3-(Imidazol-4-yl)-2-oxopropyl phosphate  (cytosol)
   Genes: WP_092225800.1

Genes: WP_092222002.1, WP_092223078.1, WP_092218733.1, WP_092219867.1, WP_092222284.1, WP_092225489.1, WP_092222377.1, WP_092225800.1, WP_092223107.1, WP_092223295.1, WP_092222047.1, WP_092224245.1, WP_092218740.1, WP_092220716.1, WP_092223076.1, WP_092225165.1